Organism: Oropetium thomaeum
Source: MapMan bin assignment (PLAZA 5.0)

Genes assigned to this bin (5):
Ot_Chr10_g26047 Ot_Chr1_g04719 Ot_Chr1_gn30689 Ot_Chr1_gn31661 Ot_Chr4_g00221

MapMan bin: Solute transport > carrier-mediated transport > MFS superfamily > sugar transporter (SUT/SUC)
Identifier: 24.2.2.4
Parent bin: Solute transport > carrier-mediated transport > MFS superfamily
